Pathway: Arginine and proline metabolism - Skermanella rosea
KEGG pathway sroe00330
Organism: Skermanella rosea (Prokaryotes > Bacteria > Alphaproteobacteria > Skermanella)
Projected from a reference pathway through KEGG orthologs, so not all of it need apply to this organism.
Class: Metabolism > Amino acid metabolism

Polyamine biosynthesis, arginine => ornithine => putrescine (module M00134, complete in this genome)
Step 1: L-Arginine => L-Ornithine. L-Arginine + H2O <=> L-Ornithine + Urea (R00551, EC 3.5.3.1). Catalysed by arginase: rocF (JL101_028795).
Step 2: L-Ornithine => Putrescine. L-Ornithine <=> Putrescine + CO2 (R00670, EC 4.1.1.17). Catalysed by ornithine decarboxylase: JL101_008400, JL101_012575, JL101_024335.

Proline biosynthesis, glutamate => proline (module M00015, complete in this genome)
Step 1: L-Glutamate => L-Glutamyl 5-phosphate. ATP + L-Glutamate <=> ADP + L-Glutamyl 5-phosphate (R00239, EC 2.7.2.11). Catalysed by glutamate 5-kinase: proB (JL101_021805).
Step 2: L-Glutamyl 5-phosphate => L-Glutamate 5-semialdehyde. Reaction R03313. No gene is listed for this step.
Step 3: L-Glutamate 5-semialdehyde <=> (S)-1-Pyrroline-5-carboxylate. L-Glutamate 5-semialdehyde <=> (S)-1-Pyrroline-5-carboxylate + H2O (R03314). Non-enzymatic.
Step 4: (S)-1-Pyrroline-5-carboxylate <=> L-Proline. L-Proline + NADP+ <=> (S)-1-Pyrroline-5-carboxylate + NADPH + H+ (R01251, EC 1.5.1.2). Catalysed by pyrroline-5-carboxylate reductase: proC (JL101_004230).

Proline degradation, proline => glutamate (module M00970, complete in this genome)
Step 1: L-Proline => (S)-1-Pyrroline-5-carboxylate. L-Proline + Quinone <=> (S)-1-Pyrroline-5-carboxylate + Hydroquinone (R01253, EC 1.5.5.2). Catalysed by RHH-type transcriptional regulator, proline utilization regulon repressor / proline dehydrogenase / delta 1-pyrroline-5-carboxylate dehydrogenase: putA (JL101_027955).
Step 2: (S)-1-Pyrroline-5-carboxylate <=> L-Glutamate 5-semialdehyde. L-Glutamate 5-semialdehyde <=> (S)-1-Pyrroline-5-carboxylate + H2O (R03314). Non-enzymatic.
Step 3: L-Glutamate 5-semialdehyde => L-Glutamate. L-Glutamate 5-semialdehyde + NADP+ + H2O <=> L-Glutamate + NADPH + H+ (R13148, EC 1.2.1.88). Catalysed by RHH-type transcriptional regulator, proline utilization regulon repressor / proline dehydrogenase / delta 1-pyrroline-5-carboxylate dehydrogenase: putA.

GABA biosynthesis, eukaryotes, putrescine => GABA (module M00135, partly present)
Step 1: Putrescine => N-Acetylputrescine. Reaction R01156. No gene is listed for this step.
Step 2: N-Acetylputrescine => N4-Acetylaminobutanal. N-Acetylputrescine + H2O + Oxygen <=> N4-Acetylaminobutanal + Ammonia + Hydrogen peroxide (R04025, EC 1.4.3.4). Catalysed by monoamine oxidase: JL101_005435.
Step 3: N4-Acetylaminobutanal => 4-Acetamidobutanoate. N4-Acetylaminobutanal + NAD+ + H2O <=> 4-Acetamidobutanoate + NADH + H+ (R05050, EC 1.2.1.3). Catalysed by aldehyde dehydrogenase (NAD+): JL101_008395, JL101_031640.
Step 4: 4-Acetamidobutanoate => 4-Aminobutanoate. Reaction R01987. No gene is listed for this step.

Further reactions
  (S)-1-Pyrroline-5-carboxylate <=> L-Proline. L-Proline + NAD+ <=> (S)-1-Pyrroline-5-carboxylate + NADH + H+ (R01248, EC 1.5.1.2). Catalysed by pyrroline-5-carboxylate reductase: proC.
  4-Guanidinobutanamide => 4-Guanidinobutanoate. 4-Guanidinobutanamide + H2O <=> 4-Guanidinobutanoate + Ammonia (R03180, EC 3.5.1.4). Catalysed by amidase: JL101_019770, JL101_021240.
  Agmatine => N-Carbamoylputrescine. Agmatine + H2O <=> N-Carbamoylputrescine + Ammonia (R01416, EC 3.5.3.12). Catalysed by agmatine deiminase: aguA (JL101_019650).
  N-Carbamoylputrescine => Putrescine. N-Carbamoylputrescine + H2O <=> Putrescine + CO2 + Ammonia (R01152, EC 3.5.1.53). Catalysed by N-carbamoylputrescine amidase: aguB (JL101_009410).
  4-Aminobutyraldehyde => 4-Aminobutanoate. 4-Aminobutyraldehyde + NADP+ + H2O <=> 4-Aminobutanoate + NADPH + H+ (R01986, EC 1.2.1.3). Catalysed by aldehyde dehydrogenase (NAD+): JL101_008395, JL101_031640.
  4-Aminobutyraldehyde => 4-Aminobutanoate. 4-Aminobutyraldehyde + NAD+ + H2O <=> 4-Aminobutanoate + NADH + H+ (R02549, EC 1.2.1.3). Catalysed by aldehyde dehydrogenase (NAD+): JL101_008395, JL101_031640.
  Creatinine => N-Methylhydantoin. Creatinine + H2O <=> N-Methylhydantoin + Ammonia (R02922, EC 3.5.4.21). Catalysed by cytosine/creatinine deaminase: JL101_009160, JL101_019805.
  L-Glutamate 5-semialdehyde => L-Glutamate. L-Glutamate 5-semialdehyde + NAD+ + H2O <=> L-Glutamate + NADH + H+ (R00245, EC 1.2.1.88). Catalysed by RHH-type transcriptional regulator, proline utilization regulon repressor / proline dehydrogenase / delta 1-pyrroline-5-carboxylate dehydrogenase: putA.
  (S)-1-Pyrroline-5-carboxylate => L-Glutamate. (S)-1-Pyrroline-5-carboxylate + NAD+ + 2 H2O <=> L-Glutamate + NADH + H+ (R00707, EC 1.2.1.88). Catalysed by RHH-type transcriptional regulator, proline utilization regulon repressor / proline dehydrogenase / delta 1-pyrroline-5-carboxylate dehydrogenase: putA.
  L-1-Pyrroline-3-hydroxy-5-carboxylate => Hydroxyproline. Hydroxyproline + NAD+ <=> L-1-Pyrroline-3-hydroxy-5-carboxylate + NADH + H+ (R03291, EC 1.5.1.2). Catalysed by pyrroline-5-carboxylate reductase: proC.
  L-1-Pyrroline-3-hydroxy-5-carboxylate => Hydroxyproline. Hydroxyproline + NADP+ <=> L-1-Pyrroline-3-hydroxy-5-carboxylate + NADPH + H+ (R03293, EC 1.5.1.2). Catalysed by pyrroline-5-carboxylate reductase: proC.
  L-4-Hydroxyglutamate semialdehyde => L-erythro-4-Hydroxyglutamate. L-erythro-4-Hydroxyglutamate + NADH + H+ <=> L-4-Hydroxyglutamate semialdehyde + NAD+ + H2O (R05051, EC 1.2.1.88). Catalysed by RHH-type transcriptional regulator, proline utilization regulon repressor / proline dehydrogenase / delta 1-pyrroline-5-carboxylate dehydrogenase: putA.
  L-erythro-4-Hydroxyglutamate => (4R)-4-Hydroxy-2-oxoglutarate. L-erythro-4-Hydroxyglutamate + 2-Oxoglutarate <=> (4R)-4-Hydroxy-2-oxoglutarate + L-Glutamate (R05052, EC 2.6.1.1). Catalysed by aspartate aminotransferase: JL101_019615.
  L-erythro-4-Hydroxyglutamate => (4R)-4-Hydroxy-2-oxoglutarate. D-Aspartate + (4R)-4-Hydroxy-2-oxoglutarate <=> Oxaloacetate + L-erythro-4-Hydroxyglutamate (R05053, EC 2.6.1.21). Catalysed by D-alanine transaminase: JL101_012380, JL101_021190.
  L-1-Pyrroline-3-hydroxy-5-carboxylate => L-erythro-4-Hydroxyglutamate. L-1-Pyrroline-3-hydroxy-5-carboxylate + NAD+ + 2 H2O <=> L-erythro-4-Hydroxyglutamate + NADH + H+ (R04444, EC 1.2.1.88). Catalysed by RHH-type transcriptional regulator, proline utilization regulon repressor / proline dehydrogenase / delta 1-pyrroline-5-carboxylate dehydrogenase: putA.
  L-1-Pyrroline-3-hydroxy-5-carboxylate => L-erythro-4-Hydroxyglutamate. L-1-Pyrroline-3-hydroxy-5-carboxylate + NADP+ + 2 H2O <=> L-erythro-4-Hydroxyglutamate + NADPH + H+ (R04445, EC 1.2.1.88). Catalysed by RHH-type transcriptional regulator, proline utilization regulon repressor / proline dehydrogenase / delta 1-pyrroline-5-carboxylate dehydrogenase: putA.
  Peptide => L-Proline. Peptide + H2O <=> L-Proline + Peptide (R00135, EC 3.4.11.5). Catalysed by proline iminopeptidase: pip (JL101_001670).

Modules complete in this genome
  Polyamine biosynthesis, arginine => ornithine => putrescine (M00134)
  Proline biosynthesis, glutamate => proline (M00015)
  Proline degradation, proline => glutamate (M00970)
